Polypeptide chain elongation in Iodidimonas gelatinilytica

Class: Protein biosynthesis. Proteins placed by automatic annotation (unreviewed entries).

Other members. Genes: efp (JCM17845_24690, A0A5A7N456)
